phaeogem Pleurocladia lacustris, a genome-scale metabolic model of Pleurocladia lacustris: subsystems with one or two reactions (part 3 of 12)

1. 4-Coumarate:CoA ligase (AMP-forming)
   4-coumarate + CoA + ATP -> (E)-4-coumaroyl-CoA + AMP + diphosphate  (cytosol)
   Genes: (predicted_P_wetherbeei_contig2397_1_1_vs_P-lacustris_contig1931) or (predicted_L_digitata_M_contig5911_1_1_vs_P-lacustris_contig1931) or (predicted_Ecto_sp9_F_contig5243_12479_1_vs_P-lacustris_contig1931) or (predicted_E_fasciculatus_M_contig29_9552_1_vs_P-lacustris_contig1931) or (predicted_D_herbacea_M_contig1_151_1_vs_P-lacustris_contig1931) or (predicted_M_clavaeformis_F_contig1265_2236_1_vs_P-lacustris_contig1931) or (predicted_Ecto_sp13_S_contig12623_2171_1_vs_P-lacustris_contig1931) or (predicted_Ecto_sp3_F_contig7106_15203_1_vs_P-lacustris_contig1931) or (predicted_Ecto_sp12_S_contig10820_1164_1_vs_P-lacustris_contig1931) or (predicted_E_siliculosus_1a_M_contig100_589_1_vs_P-lacustris_contig1931) or (predicted_S_ischiensis_contig79_19149_1_vs_P-lacustris_contig1931) or (predicted_A_nodosum_M_contig102_88_1_vs_P-lacustris_contig1931) or (predicted_S_dermatodea_contig57479_13593_1_vs_P-lacustris_contig1931) or (predicted_S_rigidula_F_contig1115_2_2_vs_P-lacustris_contig1931) or (predicted_D_dichotoma_M_contig1463_3371_1_vs_P-lacustris_contig1931) or (predicted_C_tenellus_contig5584_1_1_vs_P-lacustris_contig1931) or (predicted_P_littoralis_Contig235_80_2_vs_P-lacustris_contig1931) or (predicted_C_linearis_contig1_106_1_vs_P-lacustris_contig1931) or (predicted_Ecto_sp1_M_contig5223_12724_1_vs_P-lacustris_contig1931) or (predicted_L_elsbetiae_contig25254_7791_1_vs_P-lacustris_contig1931) or (predicted_Ecto_sp8_S_contig3854_17694_1_vs_P-lacustris_contig1931) or (predicted_Ec_07_004870_1_vs_P-lacustris_contig1931) or (predicted_S_latissima_F_contig255_7983_1_vs_P-lacustris_contig1931) or (predicted_S_firma_M_contig1128_1194_1_vs_P-lacustris_contig1931) or (predicted_Ecto_sp2_M_contig4766_11039_1_vs_P-lacustris_contig1931) or (predicted_P_fluviatile_contig6_12592_1_vs_P-lacustris_contig1931) or (predicted_E_crouaniorum_2c_M_contig16_3601_1_vs_P-lacustris_contig1931) or (predicted_Ecto_sp5_F_contig615_13204_1_vs_P-lacustris_contig1931) or (predicted_H_canaliculatus_M_contigs5158_1_1_vs_P-lacustris_contig1931) or (predicted_Ecto_sp6_S_contig51_13662_1_vs_P-lacustris_contig1931) or (predicted_S_fusiforme_g963_t1_vs_P-lacustris_contig1931) or (predicted_S_promiscuus_M_contig26_7809_1_vs_P-lacustris_contig1931) or (predicted_Ecto_sp6_S_contig15_4190_1_vs_P-lacustris_contig1931) or (predicted_Ecto_sp12_S_contig14579_5759_1_vs_P-lacustris_contig1931) or (predicted_H_paniculata_contig3037_8231_1_vs_P-lacustris_contig1931) or (predicted_H_elongata_contig21714_6358_1_vs_P-lacustris_contig1931)
Subsystem: phaselate biosynthesis

1. 4-Coumarate:CoA ligase (AMP-forming)
   4-coumarate + CoA + ATP -> (E)-4-coumaroyl-CoA + AMP + diphosphate  (cytosol)
   Genes: (predicted_P_wetherbeei_contig2397_1_1_vs_P-lacustris_contig1931) or (predicted_L_digitata_M_contig5911_1_1_vs_P-lacustris_contig1931) or (predicted_Ecto_sp9_F_contig5243_12479_1_vs_P-lacustris_contig1931) or (predicted_E_fasciculatus_M_contig29_9552_1_vs_P-lacustris_contig1931) or (predicted_D_herbacea_M_contig1_151_1_vs_P-lacustris_contig1931) or (predicted_M_clavaeformis_F_contig1265_2236_1_vs_P-lacustris_contig1931) or (predicted_Ecto_sp13_S_contig12623_2171_1_vs_P-lacustris_contig1931) or (predicted_Ecto_sp3_F_contig7106_15203_1_vs_P-lacustris_contig1931) or (predicted_Ecto_sp12_S_contig10820_1164_1_vs_P-lacustris_contig1931) or (predicted_E_siliculosus_1a_M_contig100_589_1_vs_P-lacustris_contig1931) or (predicted_S_ischiensis_contig79_19149_1_vs_P-lacustris_contig1931) or (predicted_A_nodosum_M_contig102_88_1_vs_P-lacustris_contig1931) or (predicted_S_dermatodea_contig57479_13593_1_vs_P-lacustris_contig1931) or (predicted_S_rigidula_F_contig1115_2_2_vs_P-lacustris_contig1931) or (predicted_D_dichotoma_M_contig1463_3371_1_vs_P-lacustris_contig1931) or (predicted_C_tenellus_contig5584_1_1_vs_P-lacustris_contig1931) or (predicted_P_littoralis_Contig235_80_2_vs_P-lacustris_contig1931) or (predicted_C_linearis_contig1_106_1_vs_P-lacustris_contig1931) or (predicted_Ecto_sp1_M_contig5223_12724_1_vs_P-lacustris_contig1931) or (predicted_L_elsbetiae_contig25254_7791_1_vs_P-lacustris_contig1931) or (predicted_Ecto_sp8_S_contig3854_17694_1_vs_P-lacustris_contig1931) or (predicted_Ec_07_004870_1_vs_P-lacustris_contig1931) or (predicted_S_latissima_F_contig255_7983_1_vs_P-lacustris_contig1931) or (predicted_S_firma_M_contig1128_1194_1_vs_P-lacustris_contig1931) or (predicted_Ecto_sp2_M_contig4766_11039_1_vs_P-lacustris_contig1931) or (predicted_P_fluviatile_contig6_12592_1_vs_P-lacustris_contig1931) or (predicted_E_crouaniorum_2c_M_contig16_3601_1_vs_P-lacustris_contig1931) or (predicted_Ecto_sp5_F_contig615_13204_1_vs_P-lacustris_contig1931) or (predicted_H_canaliculatus_M_contigs5158_1_1_vs_P-lacustris_contig1931) or (predicted_Ecto_sp6_S_contig51_13662_1_vs_P-lacustris_contig1931) or (predicted_S_fusiforme_g963_t1_vs_P-lacustris_contig1931) or (predicted_S_promiscuus_M_contig26_7809_1_vs_P-lacustris_contig1931) or (predicted_Ecto_sp6_S_contig15_4190_1_vs_P-lacustris_contig1931) or (predicted_Ecto_sp12_S_contig14579_5759_1_vs_P-lacustris_contig1931) or (predicted_H_paniculata_contig3037_8231_1_vs_P-lacustris_contig1931) or (predicted_H_elongata_contig21714_6358_1_vs_P-lacustris_contig1931)
Subsystem: 6-gingerol analog biosynthesis (engineered)

1. L-Tyrosine:2-oxoglutarate aminotransferase
   L-tyrosine + 2-oxoglutarate <-> 3-(4-hydroxyphenyl)pyruvate + L-glutamate  (cytosol)
   Genes: (P_lacustris_contig15_3366_1) or (P_lacustris_contig558_12013_1) or (P_lacustris_contig280_8209_1) or (P_lacustris_contig208_6054_1) or (P_lacustris_contig552_11955_1) or (P_lacustris_contig414_10207_1)
2. 4-Hydroxyphenylpyruvate:oxygen oxidoreductase
   3-(4-hydroxyphenyl)pyruvate + dioxygen -> CO2 + homogentisate  (cytosol)
   Genes: (P_lacustris_contig286_8298_1) or (P_lacustris_contig286_8297_1) or (P_lacustris_contig22_6502_1) or (P_lacustris_contig1506_3415_1) or (P_lacustris_contig1294_2113_1)
Subsystem: L-tyrosine degradation I

1. GTP 7,8-8,9-dihydrolase
   GTP + H2O -> H+ + formate + 7,8-dihydroneopterin 3'-triphosphate  (cytosol)
   Genes: P_lacustris_contig1272_1977_1
2. 2-Amino-4-hydroxy-6-(erythro-1,2,3-trihydroxypropyl)
   7,8-dihydroneopterin 3'-triphosphate -> (6R)-6-pyruvoyl-5,6,7,8-tetrahydropterin + triphosphate + H+  (cytosol)
   Genes: P_lacustris_contig745_14070_1
Subsystem: erythro-tetrahydrobiopterin biosynthesis I

1. GTP 7,8-8,9-dihydrolase
   GTP + H2O -> H+ + formate + 7,8-dihydroneopterin 3'-triphosphate  (cytosol)
   Genes: P_lacustris_contig1272_1977_1
2. 2-Amino-4-hydroxy-6-(erythro-1,2,3-trihydroxypropyl)
   7,8-dihydroneopterin 3'-triphosphate -> (6R)-6-pyruvoyl-5,6,7,8-tetrahydropterin + triphosphate + H+  (cytosol)
   Genes: P_lacustris_contig745_14070_1
Subsystem: threo-tetrahydrobiopterin biosynthesis

1. ent-Copalyl-diphosphate diphosphate-lyase
   (-)-ent-copalyl diphosphate -> diphosphate + ent-kaurene  (cytosol)
   Genes: P_lacustris_contig106_537_1
Subsystem: ent-kaurene biosynthesis I

1. S-Adenosyl-L-methionine methylthioadenosine-lyase
   S-adenosyl-L-methionine -> H+ + S-methyl-5'-thioadenosine + 1-aminocyclopropane-1-carboxylate  (cytosol)
   Genes: P_lacustris_contig317_8789_1
Subsystem: L-methionine salvage cycle II (plants)

1. ATP:L-methione S-adenosyltransferase
   ATP + L-methionine + H2O -> S-adenosyl-L-methionine + phosphate + diphosphate  (cytosol)
   Genes: P_lacustris_contig80_14597_1
2. S-Adenosyl-L-methionine methylthioadenosine-lyase
   S-adenosyl-L-methionine -> H+ + S-methyl-5'-thioadenosine + 1-aminocyclopropane-1-carboxylate  (cytosol)
   Genes: P_lacustris_contig317_8789_1
Subsystem: ethylene biosynthesis I (plants)

1. sirohydrochlorin cobalt-lyase
   sirohydrochlorin + Co2+ -> cobalt-sirohydrochlorin + 2 H+  (cytosol)
   Genes: predicted_C_okamuranus_08526_vs_P-lacustris_contig3
Subsystem: cob(II)yrinate a,c-diamide biosynthesis I (early cobalt insertion)

1. 5'-Methylthioadenosine:orthophosphate
   S-methyl-5'-thioadenosine + phosphate -> adenine + S-methyl-5-thio-α-D-ribose 1-phosphate  (cytosol)
   Genes: (P_lacustris_contig650_13100_1) or (P_lacustris_contig1044_443_1)
Subsystem: S-methyl-5'-thioadenosine degradation II

1. Methylthioadenosine methylthioribohydrolase
   S-methyl-5'-thioadenosine + H2O -> 5-(methylsulfanyl)-D-ribose + adenine  (cytosol)
   Genes: (P_lacustris_contig173_4558_1 and P_lacustris_contig173_4557_1) or (P_lacustris_contig592_12430_1)
2. ATP:S5-methyl-5-thio-D-ribose 1-phosphotransferase
   ATP + 5-(methylsulfanyl)-D-ribose -> H+ + ADP + S-methyl-5-thio-α-D-ribose 1-phosphate  (cytosol)
   Genes: P_lacustris_contig385_9776_1
Subsystem: S-methyl-5'-thioadenosine degradation I

1. serine racemase
   L-serine <-> D-serine  (cytosol)
   Genes: (P_lacustris_contig287_8311_1) or (P_lacustris_contig476_11024_1) or (P_lacustris_contig6_12490_1) or (P_lacustris_contig577_12218_1)
Subsystem: PWY-8140

1. serine racemase
   L-serine <-> D-serine  (cytosol)
   Genes: (P_lacustris_contig287_8311_1) or (P_lacustris_contig476_11024_1) or (P_lacustris_contig6_12490_1) or (P_lacustris_contig577_12218_1)
Subsystem: vancomycin resistance II

1. 5-Methylthio-5-deoxy-D-ribose-1-phosphate ketol-isomerase
   S-methyl-5-thio-α-D-ribose 1-phosphate <-> S-methyl-5-thio-D-ribulose 1-phosphate  (cytosol)
   Genes: (P_lacustris_contig385_9776_1) or (P_lacustris_contig397_9932_1)
Subsystem: S-methyl-5-thio-alpha-D-ribose 1-phosphate degradation III

1. 5-Methylthio-5-deoxy-D-ribose-1-phosphate ketol-isomerase
   S-methyl-5-thio-α-D-ribose 1-phosphate <-> S-methyl-5-thio-D-ribulose 1-phosphate  (cytosol)
   Genes: (P_lacustris_contig385_9776_1) or (P_lacustris_contig397_9932_1)
Subsystem: S-methyl-5-thio-alpha-D-ribose 1-phosphate degradation II

1. squalene mutase (cyclizing)
   squalene -> hop-22(29)-ene  (cytosol)
   Genes: P_lacustris_contig541_11849_1
2. squalene mutase (cyclizing)
   squalene + H2O -> hopan-22-ol  (cytosol)
   Genes: P_lacustris_contig541_11849_1
Subsystem: diploterol and cycloartenol biosynthesis

1. squalene mutase (cyclizing)
   squalene -> hop-22(29)-ene  (cytosol)
   Genes: P_lacustris_contig541_11849_1
2. squalene mutase (cyclizing)
   squalene + H2O -> hopan-22-ol  (cytosol)
   Genes: P_lacustris_contig541_11849_1
Subsystem: hopanoid biosynthesis (bacteria)

1. 6-Methylsalicylate carboxy-lyase
   H+ + 6-methylsalicylate -> CO2 + 3-methylphenol  (cytosol)
   Genes: P_lacustris_contig766_14259_1
Subsystem: patulin biosynthesis

1. D-Glucose-6-phosphate:NADP+ 1-oxoreductase
   D-glucopyranose 6-phosphate + NADP+ -> 6-phospho D-glucono-1,5-lactone + NADPH + H+  (cytosol)
   Genes: (P_lacustris_contig9_15464_1 and P_lacustris_contig9_15463_1) or (P_lacustris_contig241_7250_1) or (P_lacustris_contig9_15464_1) or (P_lacustris_contig9_15463_1)
2. 6-Phospho-D-glucono-1,5-lactone lactonohydrolase
   6-phospho D-glucono-1,5-lactone + H2O -> H+ + D-gluconate 6-phosphate  (cytosol)
   Genes: (P_lacustris_contig207_6020_1) or (P_lacustris_contig423_10324_1)
Subsystem: superpathway of glycolysis and the Entner-Doudoroff pathway

1. 6-Carboxyhexanoyl-CoA:L-alanine C-carboxyhexanoyltransferase
   H+ + pimeloyl-CoA + L-alanine -> CO2 + CoA + (8S)-8-amino-7-oxononanoate  (cytosol)
   Genes: (P_lacustris_contig369_9545_1) or (P_lacustris_contig175_4647_1) or (P_lacustris_contig180_4880_1)
Subsystem: 8-amino-7-oxononanoate biosynthesis III

1. Acetate:CoA ligase (AMP-forming)
   CoA + acetate + ATP <-> acetyl-CoA + diphosphate + AMP  (cytosol)
   Genes: (P_lacustris_contig146_3150_1) or (P_lacustris_contig189_5210_1)
Subsystem: PWY-8328

1. Acetaldehyde:NAD+ oxidoreductase
   NAD+ + acetaldehyde + H2O -> acetate + NADH + 2 H+  (cytosol)
   Genes: (P_lacustris_contig468_10906_1) or (P_lacustris_contig1344_2430_1) or (P_lacustris_contig417_10238_1) or (P_lacustris_contig1344_2431_1) or (P_lacustris_contig138_2667_1) or (P_lacustris_contig1344_2431_1 and P_lacustris_contig1344_2430_1) or (P_lacustris_contig417_10238_1 and P_lacustris_contig138_2667_1) or (P_lacustris_contig2316_6930_1) or (P_lacustris_contig1139_1097_1) or (P_lacustris_contig142_2935_1) or (P_lacustris_contig120_1527_1)
2. Acetate:CoA ligase (AMP-forming)
   CoA + acetate + ATP <-> acetyl-CoA + diphosphate + AMP  (cytosol)
   Genes: (P_lacustris_contig146_3150_1) or (P_lacustris_contig189_5210_1)
Subsystem: ethanol degradation III

1. Acetate:CoA ligase (AMP-forming)
   CoA + acetate + ATP <-> acetyl-CoA + diphosphate + AMP  (cytosol)
   Genes: (P_lacustris_contig146_3150_1) or (P_lacustris_contig189_5210_1)
Subsystem: cis-genanyl-CoA degradation

1. Acetate:CoA ligase (AMP-forming)
   CoA + acetate + ATP <-> acetyl-CoA + diphosphate + AMP  (cytosol)
   Genes: (P_lacustris_contig146_3150_1) or (P_lacustris_contig189_5210_1)
Subsystem: acetate conversion to acetyl-CoA

1. Acetoacetate:CoA ligase (AMP-forming)
   CoA + acetoacetate + ATP -> acetoacetyl-CoA + diphosphate + AMP  (cytosol)
   Genes: (P_lacustris_contig123_1702_1) or (P_lacustris_contig123_1703_1)
2. Acetyl-CoA:acetyl-CoA C-acetyltransferase
   2 acetyl-CoA <-> acetoacetyl-CoA + CoA  (cytosol)
   Genes: (P_lacustris_contig1882_5181_1) or (P_lacustris_contig461_10835_1) or (P_lacustris_contig118_1358_1) or (P_lacustris_contig79_14474_1) or (P_lacustris_contig839_14925_1) or (P_lacustris_contig896_15425_1)
Subsystem: 2-deoxy-D-ribose degradation II

1. (R)-2,3-Dihydroxy-3-methylbutanoate:NADP+ oxidoreductase (isomerizing)
   (S)-2-acetolactate + NADPH + H+ -> (2R)-2,3-dihydroxy-3-methylbutanoate + NADP+  (cytosol)
   Genes: (P_lacustris_contig424_10344_1) or (P_lacustris_contig1856_5090_1)
2. (R)-2,3-Dihydroxy-3-methylbutanoate hydro-lyase
   (2R)-2,3-dihydroxy-3-methylbutanoate -> 3-methyl-2-oxobutanoate + H2O  (cytosol)
   Genes: P_lacustris_contig1063_577_1
Subsystem: pyruvate fermentation to isobutanol (engineered)

1. Acetyl-CoA:acetyl-CoA C-acetyltransferase
   2 acetyl-CoA <-> acetoacetyl-CoA + CoA  (cytosol)
   Genes: (P_lacustris_contig1882_5181_1) or (P_lacustris_contig461_10835_1) or (P_lacustris_contig118_1358_1) or (P_lacustris_contig79_14474_1) or (P_lacustris_contig839_14925_1) or (P_lacustris_contig896_15425_1)
2. (S)-3-Hydroxybutanoyl-CoA:NAD+ oxidoreductase
   (S)-3-hydroxybutanoyl-CoA + NAD+ <-> acetoacetyl-CoA + NADH + H+  (cytosol)
   Genes: (P_lacustris_contig499_11291_1) or (P_lacustris_contig115_1154_1) or (P_lacustris_contig461_10835_1) or (P_lacustris_contig1882_5181_1) or (P_lacustris_contig609_12628_1) or (P_lacustris_contig196_5531_1) or (P_lacustris_contig1233_1722_1) or (P_lacustris_contig839_14925_1) or (P_lacustris_contig1100_850_1) or (P_lacustris_contig618_12705_1) or (P_lacustris_contig663_13237_1)
Subsystem: methyl tert-butyl ether degradation

1. Acetyl-CoA:acetyl-CoA C-acetyltransferase
   2 acetyl-CoA <-> acetoacetyl-CoA + CoA  (cytosol)
   Genes: (P_lacustris_contig1882_5181_1) or (P_lacustris_contig461_10835_1) or (P_lacustris_contig118_1358_1) or (P_lacustris_contig79_14474_1) or (P_lacustris_contig839_14925_1) or (P_lacustris_contig896_15425_1)
2. (S)-3-Hydroxybutanoyl-CoA:NAD+ oxidoreductase
   (S)-3-hydroxybutanoyl-CoA + NAD+ <-> acetoacetyl-CoA + NADH + H+  (cytosol)
   Genes: (P_lacustris_contig499_11291_1) or (P_lacustris_contig115_1154_1) or (P_lacustris_contig461_10835_1) or (P_lacustris_contig1882_5181_1) or (P_lacustris_contig609_12628_1) or (P_lacustris_contig196_5531_1) or (P_lacustris_contig1233_1722_1) or (P_lacustris_contig839_14925_1) or (P_lacustris_contig1100_850_1) or (P_lacustris_contig618_12705_1) or (P_lacustris_contig663_13237_1)
Subsystem: pyruvate fermentation to butanol I

1. Acetyl-CoA:acetyl-CoA C-acetyltransferase
   2 acetyl-CoA <-> acetoacetyl-CoA + CoA  (cytosol)
   Genes: (P_lacustris_contig1882_5181_1) or (P_lacustris_contig461_10835_1) or (P_lacustris_contig118_1358_1) or (P_lacustris_contig79_14474_1) or (P_lacustris_contig839_14925_1) or (P_lacustris_contig896_15425_1)
2. (S)-3-Hydroxybutanoyl-CoA:NAD+ oxidoreductase
   (S)-3-hydroxybutanoyl-CoA + NAD+ <-> acetoacetyl-CoA + NADH + H+  (cytosol)
   Genes: (P_lacustris_contig499_11291_1) or (P_lacustris_contig115_1154_1) or (P_lacustris_contig461_10835_1) or (P_lacustris_contig1882_5181_1) or (P_lacustris_contig609_12628_1) or (P_lacustris_contig196_5531_1) or (P_lacustris_contig1233_1722_1) or (P_lacustris_contig839_14925_1) or (P_lacustris_contig1100_850_1) or (P_lacustris_contig618_12705_1) or (P_lacustris_contig663_13237_1)
Subsystem: pyruvate fermentation to hexanol (engineered)

1. Acetyl-CoA:acetyl-CoA C-acetyltransferase
   2 acetyl-CoA <-> acetoacetyl-CoA + CoA  (cytosol)
   Genes: (P_lacustris_contig1882_5181_1) or (P_lacustris_contig461_10835_1) or (P_lacustris_contig118_1358_1) or (P_lacustris_contig79_14474_1) or (P_lacustris_contig839_14925_1) or (P_lacustris_contig896_15425_1)
Subsystem: pyruvate fermentation to acetone

1. Acetyl-CoA:acetyl-CoA C-acetyltransferase
   2 acetyl-CoA <-> acetoacetyl-CoA + CoA  (cytosol)
   Genes: (P_lacustris_contig1882_5181_1) or (P_lacustris_contig461_10835_1) or (P_lacustris_contig118_1358_1) or (P_lacustris_contig79_14474_1) or (P_lacustris_contig839_14925_1) or (P_lacustris_contig896_15425_1)
2. Acetyl-CoA:orthophosphate acetyltransferase
   phosphate + acetyl-CoA <-> acetyl phosphate + CoA  (cytosol)
   Genes: P_lacustris_contig572_12178_1
Subsystem: L-lysine fermentation to acetate and butanoate

1. Acetyl-CoA:acetyl-CoA C-acetyltransferase
   2 acetyl-CoA <-> acetoacetyl-CoA + CoA  (cytosol)
   Genes: (P_lacustris_contig1882_5181_1) or (P_lacustris_contig461_10835_1) or (P_lacustris_contig118_1358_1) or (P_lacustris_contig79_14474_1) or (P_lacustris_contig839_14925_1) or (P_lacustris_contig896_15425_1)
2. (S)-3-Hydroxybutanoyl-CoA:NAD+ oxidoreductase
   (S)-3-hydroxybutanoyl-CoA + NAD+ <-> acetoacetyl-CoA + NADH + H+  (cytosol)
   Genes: (P_lacustris_contig499_11291_1) or (P_lacustris_contig115_1154_1) or (P_lacustris_contig461_10835_1) or (P_lacustris_contig1882_5181_1) or (P_lacustris_contig609_12628_1) or (P_lacustris_contig196_5531_1) or (P_lacustris_contig1233_1722_1) or (P_lacustris_contig839_14925_1) or (P_lacustris_contig1100_850_1) or (P_lacustris_contig618_12705_1) or (P_lacustris_contig663_13237_1)
Subsystem: 2-methylpropene degradation

1. Acetyl-CoA:acetyl-CoA C-acetyltransferase
   2 acetyl-CoA <-> acetoacetyl-CoA + CoA  (cytosol)
   Genes: (P_lacustris_contig1882_5181_1) or (P_lacustris_contig461_10835_1) or (P_lacustris_contig118_1358_1) or (P_lacustris_contig79_14474_1) or (P_lacustris_contig839_14925_1) or (P_lacustris_contig896_15425_1)
Subsystem: polyhydroxybutanoate biosynthesis

1. Acetyl-CoA:acetyl-CoA C-acetyltransferase
   2 acetyl-CoA <-> acetoacetyl-CoA + CoA  (cytosol)
   Genes: (P_lacustris_contig1882_5181_1) or (P_lacustris_contig461_10835_1) or (P_lacustris_contig118_1358_1) or (P_lacustris_contig79_14474_1) or (P_lacustris_contig839_14925_1) or (P_lacustris_contig896_15425_1)
Subsystem: ketolysis

1. Acetyl-CoA:acetyl-CoA C-acetyltransferase
   2 acetyl-CoA <-> acetoacetyl-CoA + CoA  (cytosol)
   Genes: (P_lacustris_contig1882_5181_1) or (P_lacustris_contig461_10835_1) or (P_lacustris_contig118_1358_1) or (P_lacustris_contig79_14474_1) or (P_lacustris_contig839_14925_1) or (P_lacustris_contig896_15425_1)
2. (S)-3-Hydroxybutanoyl-CoA:NAD+ oxidoreductase
   (S)-3-hydroxybutanoyl-CoA + NAD+ <-> acetoacetyl-CoA + NADH + H+  (cytosol)
   Genes: (P_lacustris_contig499_11291_1) or (P_lacustris_contig115_1154_1) or (P_lacustris_contig461_10835_1) or (P_lacustris_contig1882_5181_1) or (P_lacustris_contig609_12628_1) or (P_lacustris_contig196_5531_1) or (P_lacustris_contig1233_1722_1) or (P_lacustris_contig839_14925_1) or (P_lacustris_contig1100_850_1) or (P_lacustris_contig618_12705_1) or (P_lacustris_contig663_13237_1)
Subsystem: crotonate fermentation (to acetate and cyclohexane carboxylate)

1. Acetyl-CoA:acetyl-CoA C-acetyltransferase
   2 acetyl-CoA <-> acetoacetyl-CoA + CoA  (cytosol)
   Genes: (P_lacustris_contig1882_5181_1) or (P_lacustris_contig461_10835_1) or (P_lacustris_contig118_1358_1) or (P_lacustris_contig79_14474_1) or (P_lacustris_contig839_14925_1) or (P_lacustris_contig896_15425_1)
Subsystem: isopropanol biosynthesis (engineered)

1. Acetyl-CoA:acetyl-CoA C-acetyltransferase
   2 acetyl-CoA <-> acetoacetyl-CoA + CoA  (cytosol)
   Genes: (P_lacustris_contig1882_5181_1) or (P_lacustris_contig461_10835_1) or (P_lacustris_contig118_1358_1) or (P_lacustris_contig79_14474_1) or (P_lacustris_contig839_14925_1) or (P_lacustris_contig896_15425_1)
2. (S)-3-Hydroxybutanoyl-CoA:NAD+ oxidoreductase
   (S)-3-hydroxybutanoyl-CoA + NAD+ <-> acetoacetyl-CoA + NADH + H+  (cytosol)
   Genes: (P_lacustris_contig499_11291_1) or (P_lacustris_contig115_1154_1) or (P_lacustris_contig461_10835_1) or (P_lacustris_contig1882_5181_1) or (P_lacustris_contig609_12628_1) or (P_lacustris_contig196_5531_1) or (P_lacustris_contig1233_1722_1) or (P_lacustris_contig839_14925_1) or (P_lacustris_contig1100_850_1) or (P_lacustris_contig618_12705_1) or (P_lacustris_contig663_13237_1)
Subsystem: glutaryl-CoA degradation

1. Acetyl-CoA:acetyl-CoA C-acetyltransferase
   2 acetyl-CoA <-> acetoacetyl-CoA + CoA  (cytosol)
   Genes: (P_lacustris_contig1882_5181_1) or (P_lacustris_contig461_10835_1) or (P_lacustris_contig118_1358_1) or (P_lacustris_contig79_14474_1) or (P_lacustris_contig839_14925_1) or (P_lacustris_contig896_15425_1)
2. (S)-3-Hydroxybutanoyl-CoA:NAD+ oxidoreductase
   (S)-3-hydroxybutanoyl-CoA + NAD+ <-> acetoacetyl-CoA + NADH + H+  (cytosol)
   Genes: (P_lacustris_contig499_11291_1) or (P_lacustris_contig115_1154_1) or (P_lacustris_contig461_10835_1) or (P_lacustris_contig1882_5181_1) or (P_lacustris_contig609_12628_1) or (P_lacustris_contig196_5531_1) or (P_lacustris_contig1233_1722_1) or (P_lacustris_contig839_14925_1) or (P_lacustris_contig1100_850_1) or (P_lacustris_contig618_12705_1) or (P_lacustris_contig663_13237_1)
Subsystem: pyruvate fermentation to butanol II (engineered)

1. Acetyl-CoA:acetyl-CoA C-acetyltransferase
   2 acetyl-CoA <-> acetoacetyl-CoA + CoA  (cytosol)
   Genes: (P_lacustris_contig1882_5181_1) or (P_lacustris_contig461_10835_1) or (P_lacustris_contig118_1358_1) or (P_lacustris_contig79_14474_1) or (P_lacustris_contig839_14925_1) or (P_lacustris_contig896_15425_1)
Subsystem: acetoacetate degradation (to acetyl CoA)

1. Acetyl-CoA:acetyl-CoA C-acetyltransferase
   2 acetyl-CoA <-> acetoacetyl-CoA + CoA  (cytosol)
   Genes: (P_lacustris_contig1882_5181_1) or (P_lacustris_contig461_10835_1) or (P_lacustris_contig118_1358_1) or (P_lacustris_contig79_14474_1) or (P_lacustris_contig839_14925_1) or (P_lacustris_contig896_15425_1)
2. (S)-3-Hydroxybutanoyl-CoA:NAD+ oxidoreductase
   (S)-3-hydroxybutanoyl-CoA + NAD+ <-> acetoacetyl-CoA + NADH + H+  (cytosol)
   Genes: (P_lacustris_contig499_11291_1) or (P_lacustris_contig115_1154_1) or (P_lacustris_contig461_10835_1) or (P_lacustris_contig1882_5181_1) or (P_lacustris_contig609_12628_1) or (P_lacustris_contig196_5531_1) or (P_lacustris_contig1233_1722_1) or (P_lacustris_contig839_14925_1) or (P_lacustris_contig1100_850_1) or (P_lacustris_contig618_12705_1) or (P_lacustris_contig663_13237_1)
Subsystem: pyruvate fermentation to butanoate

1. Acetyl-CoA:acetyl-CoA C-acetyltransferase
   2 acetyl-CoA <-> acetoacetyl-CoA + CoA  (cytosol)
   Genes: (P_lacustris_contig1882_5181_1) or (P_lacustris_contig461_10835_1) or (P_lacustris_contig118_1358_1) or (P_lacustris_contig79_14474_1) or (P_lacustris_contig839_14925_1) or (P_lacustris_contig896_15425_1)
2. (S)-3-Hydroxybutanoyl-CoA:NAD+ oxidoreductase
   (S)-3-hydroxybutanoyl-CoA + NAD+ <-> acetoacetyl-CoA + NADH + H+  (cytosol)
   Genes: (P_lacustris_contig499_11291_1) or (P_lacustris_contig115_1154_1) or (P_lacustris_contig461_10835_1) or (P_lacustris_contig1882_5181_1) or (P_lacustris_contig609_12628_1) or (P_lacustris_contig196_5531_1) or (P_lacustris_contig1233_1722_1) or (P_lacustris_contig839_14925_1) or (P_lacustris_contig1100_850_1) or (P_lacustris_contig618_12705_1) or (P_lacustris_contig663_13237_1)
Subsystem: (R)- and (S)-3-hydroxybutanoate biosynthesis (engineered)

1. Acetyl-CoA:carbon-dioxide ligase (ADP-forming)
   acetyl-CoA + hydrogencarbonate + ATP -> ADP + phosphate + malonyl-CoA + H+  (cytosol)
   Genes: (P_lacustris_contig540_11833_1) or (P_lacustris_contig131_2229_1) or (P_lacustris_contig416_10231_1) or (P_lacustris_contig188_5169_1) or (P_lacustris_contig1416_2900_1) or (P_lacustris_contig1416_2901_1)
Subsystem: fatty acid biosynthesis initiation (type I)

1. Acetyl-CoA:carbon-dioxide ligase (ADP-forming)
   acetyl-CoA + hydrogencarbonate + ATP -> ADP + phosphate + malonyl-CoA + H+  (cytosol)
   Genes: (P_lacustris_contig540_11833_1) or (P_lacustris_contig131_2229_1) or (P_lacustris_contig416_10231_1) or (P_lacustris_contig188_5169_1) or (P_lacustris_contig1416_2900_1) or (P_lacustris_contig1416_2901_1)
Subsystem: jadomycin biosynthesis

1. Acetylpyruvate acetylhydrolase
   acetylpyruvate + H2O -> pyruvate + acetate + H+  (cytosol)
   Genes: P_lacustris_contig569_12140_1
Subsystem: orcinol degradation

1. ACID-PHOSPHATASE-RXN
   H2O + a phosphate monoester -> an alcohol + phosphate  (cytosol)
   Genes: (P_lacustris_contig194_5440_1) or (P_lacustris_contig703_13661_1) or (P_lacustris_contig797_14535_1) or (P_lacustris_contig1124_1011_1) or (P_lacustris_contig1478_3252_1 and P_lacustris_contig1387_2704_1) or (P_lacustris_contig109_731_1) or (P_lacustris_contig17_4408_1) or (P_lacustris_contig99_16198_1) or (P_lacustris_contig25_7506_1) or (P_lacustris_contig233_6974_1) or (P_lacustris_contig876_15248_1) or (P_lacustris_contig118_1356_1) or (P_lacustris_contig302_8582_1) or (P_lacustris_contig1478_3252_1) or (P_lacustris_contig1387_2704_1) or (P_lacustris_contig188_5171_1) or (P_lacustris_contig1923_5382_1) or (P_lacustris_contig301_8574_1) or (P_lacustris_contig162_4015_1) or (P_lacustris_contig703_13661_1 and P_lacustris_contig54_11828_1) or (P_lacustris_contig1478_3253_1) or (P_lacustris_contig822_14774_1) or (P_lacustris_contig166_4203_1)
Subsystem: phosphate acquisition

1. serine O-acetyltransferase
   L-serine + acetyl-CoA -> O-acetyl-L-serine + CoA  (cytosol)
   Genes: (P_lacustris_contig102_277_1) or (P_lacustris_contig32_8837_1) or (P_lacustris_contig1166_1274_1) or (P_lacustris_contig896_15422_1) or (P_lacustris_contig32_8836_1)
2. O3-Acetyl-L-serine acetate-lyase (adding hydrogen sulfide)
   O-acetyl-L-serine + hydrogen sulfide -> L-cysteine + acetate + H+  (cytosol)
   Genes: (P_lacustris_contig82_14753_1) or (P_lacustris_contig1242_1766_1) or (P_lacustris_contig886_15335_1) or (P_lacustris_contig1713_4499_1) or (P_lacustris_contig1475_3240_1)
Subsystem: L-cysteine biosynthesis I

1. long-chain fatty acid [acyl-carrier-protein] ligase
   a long-chain fatty acid + a soluble [acyl-carrier protein] + ATP -> a long-chain fatty acyl-[acyl-carrier protein] + AMP + diphosphate  (cytosol)
   Genes: P_lacustris_contig1268_1938_1
Subsystem: alkane biosynthesis I

1. long-chain fatty acid [acyl-carrier-protein] ligase
   a long-chain fatty acid + a soluble [acyl-carrier protein] + ATP -> a long-chain fatty acyl-[acyl-carrier protein] + AMP + diphosphate  (cytosol)
   Genes: P_lacustris_contig1268_1938_1
2. RXN185E-16
   an [MbtD non-ribosomal peptide synthase] + malonyl-CoA -> CoA + a malonyl-[MbtD non-ribosomal peptide synthase]  (cytosol)
   Genes: (P_lacustris_contig2248_6665_1) or (P_lacustris_contig118_1355_1)
Subsystem: mycobactin biosynthesis

1. 4-amino-4-deoxychorismate pyruvate-lyase
   4-amino-4-deoxychorismate -> H+ + 4-aminobenzoate + pyruvate  (cytosol)
   Genes: (P_lacustris_contig1270_1966_1 and P_lacustris_contig221_6560_1 and P_lacustris_contig1270_1967_1 and P_lacustris_contig221_6561_1) or (P_lacustris_contig221_6560_1 and P_lacustris_contig1270_1967_1)
Subsystem: 4-aminobenzoate biosynthesis II

1. chorismate:L-glutamine aminotransferase
   chorismate + L-glutamine -> 4-amino-4-deoxychorismate + L-glutamate  (cytosol)
   Genes: P_lacustris_contig132_2291_1
2. 4-amino-4-deoxychorismate pyruvate-lyase
   4-amino-4-deoxychorismate -> H+ + 4-aminobenzoate + pyruvate  (cytosol)
   Genes: (P_lacustris_contig1270_1966_1 and P_lacustris_contig221_6560_1 and P_lacustris_contig1270_1967_1 and P_lacustris_contig221_6561_1) or (P_lacustris_contig221_6560_1 and P_lacustris_contig1270_1967_1)
Subsystem: 4-aminobenzoate biosynthesis

1. Deoxyadenosine aminohydrolase
   2'-deoxyadenosine + H2O + H+ -> 2'-deoxyinosine + ammonium  (cytosol)
   Genes: (P_lacustris_contig934_15758_1) or (P_lacustris_contig117_1308_1) or (P_lacustris_contig1218_1637_1) or (P_lacustris_contig401_10040_1) or (P_lacustris_contig1160_1241_1) or (P_lacustris_contig135_2479_1)
Subsystem: purine deoxyribonucleosides degradation I

1. Deoxyadenosine aminohydrolase
   2'-deoxyadenosine + H2O + H+ -> 2'-deoxyinosine + ammonium  (cytosol)
   Genes: (P_lacustris_contig934_15758_1) or (P_lacustris_contig117_1308_1) or (P_lacustris_contig1218_1637_1) or (P_lacustris_contig401_10040_1) or (P_lacustris_contig1160_1241_1) or (P_lacustris_contig135_2479_1)
Subsystem: purine deoxyribonucleosides degradation II

1. Adenosine aminohydrolase
   adenosine + H2O + H+ -> inosine + ammonium  (cytosol)
   Genes: (P_lacustris_contig1218_1637_1) or (P_lacustris_contig117_1308_1) or (P_lacustris_contig934_15758_1) or (P_lacustris_contig401_10040_1) or (P_lacustris_contig1160_1241_1) or (P_lacustris_contig135_2479_1)
2. D-Ribose 1,5-phosphomutase
   α-D-ribose-1-phosphate <-> D-ribose 5-phosphate  (cytosol)
   Genes: P_lacustris_contig709_13712_1
Subsystem: purine ribonucleosides degradation

1. Adenosine aminohydrolase
   adenosine + H2O + H+ -> inosine + ammonium  (cytosol)
   Genes: (P_lacustris_contig1218_1637_1) or (P_lacustris_contig117_1308_1) or (P_lacustris_contig934_15758_1) or (P_lacustris_contig401_10040_1) or (P_lacustris_contig1160_1241_1) or (P_lacustris_contig135_2479_1)
Subsystem: adenine and adenosine salvage V

1. Adenosine aminohydrolase
   adenosine + H2O + H+ -> inosine + ammonium  (cytosol)
   Genes: (P_lacustris_contig1218_1637_1) or (P_lacustris_contig117_1308_1) or (P_lacustris_contig934_15758_1) or (P_lacustris_contig401_10040_1) or (P_lacustris_contig1160_1241_1) or (P_lacustris_contig135_2479_1)
2. IMP:pyrophosphate phosphoribosyltransferase
   hypoxanthine + 5-phospho-α-D-ribose 1-diphosphate -> IMP + diphosphate  (cytosol)
   Genes: P_lacustris_contig299_8486_1
Subsystem: adenine and adenosine salvage III

1. ATP:adenosine 5'-phosphotransferase
   adenosine + ATP -> H+ + AMP + ADP  (cytosol)
   Genes: P_lacustris_contig142_2918_1
Subsystem: adenine and adenosine salvage VI

1. S-Adenosyl-L-homocysteine hydrolase
   S-adenosyl-L-homocysteine + H2O -> L-homocysteine + adenosine  (cytosol)
   Genes: (P_lacustris_contig373_9620_1) or (P_lacustris_contig942_15828_1)
2. ATP:L-methione S-adenosyltransferase
   ATP + L-methionine + H2O -> S-adenosyl-L-methionine + phosphate + diphosphate  (cytosol)
   Genes: P_lacustris_contig80_14597_1
Subsystem: L-methionine degradation I (to L-homocysteine)

1. S-Adenosyl-L-homocysteine homocysteinylribohydrolase
   S-adenosyl-L-homocysteine + H2O -> S-ribosyl-L-homocysteine + adenine  (cytosol)
   Genes: (P_lacustris_contig173_4558_1 and P_lacustris_contig173_4557_1) or (P_lacustris_contig592_12430_1)
Subsystem: autoinducer AI-2 biosynthesis II (Vibrio)

1. S-Adenosyl-L-homocysteine homocysteinylribohydrolase
   S-adenosyl-L-homocysteine + H2O -> S-ribosyl-L-homocysteine + adenine  (cytosol)
   Genes: (P_lacustris_contig173_4558_1 and P_lacustris_contig173_4557_1) or (P_lacustris_contig592_12430_1)
Subsystem: autoinducer AI-2 biosynthesis I

1. AMP:pyrophosphate phosphoribosyltransferase
   adenine + 5-phospho-α-D-ribose 1-diphosphate -> AMP + diphosphate  (cytosol)
   Genes: P_lacustris_contig32_8827_1
Subsystem: adenine and adenosine salvage II

1. AMP:pyrophosphate phosphoribosyltransferase
   adenine + 5-phospho-α-D-ribose 1-diphosphate -> AMP + diphosphate  (cytosol)
   Genes: P_lacustris_contig32_8827_1
2. IMP:pyrophosphate phosphoribosyltransferase
   hypoxanthine + 5-phospho-α-D-ribose 1-diphosphate -> IMP + diphosphate  (cytosol)
   Genes: P_lacustris_contig299_8486_1
Subsystem: adenine salvage

1. AMP:pyrophosphate phosphoribosyltransferase
   adenine + 5-phospho-α-D-ribose 1-diphosphate -> AMP + diphosphate  (cytosol)
   Genes: P_lacustris_contig32_8827_1
Subsystem: adenine and adenosine salvage I

1. ATP:sulfate adenylyltransferase
   ATP + H+ + sulfate <-> adenosine 5'-phosphosulfate + diphosphate  (cytosol)
   Genes: (P_lacustris_contig13_2145_1) or (P_lacustris_contig495_11255_1) or (P_lacustris_contig467_10890_1) or (P_lacustris_contig349_9244_1) or (P_lacustris_contig495_11256_1) or (P_lacustris_contig495_11254_1 and P_lacustris_contig495_11256_1 and P_lacustris_contig217_6379_1) or (P_lacustris_contig495_11254_1) or (P_lacustris_contig56_12040_1) or (P_lacustris_contig217_6379_1)
2. ATP:adenylylsulfate 3'-phosphotransferase
   adenosine 5'-phosphosulfate + ATP -> H+ + 3'-phosphoadenylyl-sulfate + ADP  (cytosol)
   Genes: (P_lacustris_contig422_10309_1) or (P_lacustris_contig13_2145_1) or (P_lacustris_contig495_11254_1) or (P_lacustris_contig495_11256_1) or (P_lacustris_contig495_11255_1) or (P_lacustris_contig349_9244_1) or (P_lacustris_contig217_6379_1) or (P_lacustris_contig495_11254_1 and P_lacustris_contig495_11256_1 and P_lacustris_contig217_6379_1) or (P_lacustris_contig56_12040_1)
Subsystem: sulfate activation for sulfonation

1. ADP reductase
   ADP + a reduced thioredoxin -> dADP + an oxidized thioredoxin + H2O  (cytosol)
   Genes: (P_lacustris_contig118_1377_1) or (P_lacustris_contig1894_5234_1) or (P_lacustris_contig412_10194_1) or (P_lacustris_contig398_9938_1) or (P_lacustris_contig747_14085_1) or (P_lacustris_contig658_13174_1) or (P_lacustris_contig26_7808_1) or (P_lacustris_contig87_15182_1) or (P_lacustris_contig1043_434_1) or (P_lacustris_contig658_13174_1 and P_lacustris_contig1894_5234_1) or (P_lacustris_contig747_14085_1 and P_lacustris_contig87_15182_1) or (P_lacustris_contig1894_5235_1) or (P_lacustris_contig398_9939_1)
2. ATP:nucleoside-diphosphate phosphatransferase
   ATP + dADP -> ADP + dATP  (cytosol)
   Genes: (P_lacustris_contig43_10411_1) or (P_lacustris_contig1355_2514_1) or (P_lacustris_contig212_6217_1) or (P_lacustris_contig721_13840_1) or (P_lacustris_contig672_13333_1) or (P_lacustris_contig1054_504_1) or (P_lacustris_contig1625_4030_1) or (P_lacustris_contig1894_5234_1) or (P_lacustris_contig658_13174_1) or (P_lacustris_contig155_3640_1) or (P_lacustris_contig658_13174_1 and P_lacustris_contig1894_5234_1) or (P_lacustris_contig1894_5235_1) or (P_lacustris_contig398_9938_1) or (P_lacustris_contig398_9939_1) or (P_lacustris_contig927_15695_1) or (P_lacustris_contig259_7769_1) or (P_lacustris_contig212_6218_1) or (P_lacustris_contig226_6735_1)
Subsystem: adenosine deoxyribonucleotides de novo biosynthesis

1. L-Arginine carboxy-lyase
   L-arginine + H+ -> agmatine + CO2  (cytosol)
   Genes: P_lacustris_contig695_13532_1
2. Agmatine amidinohydrolase
   H2O + agmatine -> urea + putrescine  (cytosol)
   Genes: (P_lacustris_contig509_11435_1 and P_lacustris_contig509_11436_1) or (P_lacustris_contig181_4914_1)
Subsystem: L-arginine degradation III (arginine decarboxylase/agmatinase pathway)

1. L-Arginine carboxy-lyase
   L-arginine + H+ -> agmatine + CO2  (cytosol)
   Genes: P_lacustris_contig695_13532_1
2. Agmatine amidinohydrolase
   H2O + agmatine -> urea + putrescine  (cytosol)
   Genes: (P_lacustris_contig509_11435_1 and P_lacustris_contig509_11436_1) or (P_lacustris_contig181_4914_1)
Subsystem: putrescine biosynthesis I

1. L-Alanine:glyoxylate aminotransferase
   glyoxylate + L-alanine <-> glycine + pyruvate  (cytosol)
   Genes: (P_lacustris_contig701_13648_1) or (P_lacustris_contig2198_6475_1)
Subsystem: glycine biosynthesis III

1. L-Alanine:2-oxoglutarate aminotransferase
   2-oxoglutarate + L-alanine <-> L-glutamate + pyruvate  (cytosol)
   Genes: (P_lacustris_contig701_13648_1) or (P_lacustris_contig2198_6475_1)
2. D-lactate dehydrogenase
   (R)-lactate + NAD+ <-> pyruvate + NADH + H+  (cytosol)
   Genes: (P_lacustris_contig121_1576_1) or (P_lacustris_contig14_2783_1) or (P_lacustris_contig121_1576_1 and P_lacustris_contig121_1575_1) or (P_lacustris_contig121_1575_1)
Subsystem: PWY-8188

1. L-Alanine:2-oxoglutarate aminotransferase
   2-oxoglutarate + L-alanine <-> L-glutamate + pyruvate  (cytosol)
   Genes: (P_lacustris_contig701_13648_1) or (P_lacustris_contig2198_6475_1)
Subsystem: PWY-8189

1. L-Alanine:2-oxoglutarate aminotransferase
   2-oxoglutarate + L-alanine <-> L-glutamate + pyruvate  (cytosol)
   Genes: (P_lacustris_contig701_13648_1) or (P_lacustris_contig2198_6475_1)
Subsystem: L-alanine biosynthesis II

1. L-Alanine:2-oxoglutarate aminotransferase
   2-oxoglutarate + L-alanine <-> L-glutamate + pyruvate  (cytosol)
   Genes: (P_lacustris_contig701_13648_1) or (P_lacustris_contig2198_6475_1)
Subsystem: L-alanine degradation III

1. alcohol dehydrogenase (NAD+)
   ethanol + NAD+ <-> acetaldehyde + NADH + H+  (cytosol)
   Genes: (P_lacustris_contig2_5698_1) or (P_lacustris_contig35_9281_1) or (P_lacustris_contig622_12763_1) or (P_lacustris_contig121_1583_1) or (P_lacustris_contig421_10302_1) or (P_lacustris_contig1411_2880_1 and P_lacustris_contig1411_2879_1) or (P_lacustris_contig1411_2880_1 and P_lacustris_contig1411_2879_1 and P_lacustris_contig622_12763_1) or (P_lacustris_contig233_6975_1) or (P_lacustris_contig215_6314_1) or (P_lacustris_contig776_14360_1)
Subsystem: acetaldehyde biosynthesis I